L-methionine biosynthesis via de novo pathway in Paenibacillus aquistagni

Class: Amino-acid biosynthesis. Proteins placed by automatic annotation (unreviewed entries).

Sub-pathway: L-homoserine from L-aspartate
Step 1 of 3: aspartate kinase (EC 2.7.2.4). Genes: SAMN06295960_0675 (A0A1X7IQ33), SAMN06295960_1665 (A0A1X7JIW6)
  L-aspartate + ATP = 4-phospho-L-aspartate + ADP [RHEA:23776]
Step 2 of 3: aspartate-semialdehyde dehydrogenase (EC 1.2.1.11). Genes: asd (SAMN06295960_0674, A0A1X7IP88)
  L-aspartate 4-semialdehyde + phosphate + NADP(+) = 4-phospho-L-aspartate + NADPH + H(+) [RHEA:24284]
Step 3 of 3: homoserine dehydrogenase (EC 1.1.1.3). Genes: SAMN06295960_4573 (A0A1X7LVW8)
  L-homoserine + NADP(+) = L-aspartate 4-semialdehyde + NADPH + H(+) [RHEA:15761]

Sub-pathway: L-methionine from L-homocysteine (MetE route)
Step 1 of 1: 5-methyltetrahydropteroyltriglutamate--homocysteine S-methyltransferase (EC 2.1.1.14). Genes: metE (SAMN06295960_1295, A0A1X7J6S3)
  5-methyltetrahydropteroyltri-L-glutamate + L-homocysteine = tetrahydropteroyltri-L-glutamate + L-methionine [RHEA:21196]

Sub-pathway: L-methionine from L-homocysteine (MetH route)
Step 1 of 1: methionine synthase (EC 2.1.1.13). Genes: SAMN06295960_1404 (A0A1X7JAR1)
  (6S)-5-methyl-5,6,7,8-tetrahydrofolate + L-homocysteine = (6S)-5,6,7,8-tetrahydrofolate + L-methionine [RHEA:11172]

Sub-pathway: O-acetyl-L-homoserine from L-homoserine
Step 1 of 1: homoserine O-acetyltransferase (EC 2.3.1.31). Genes: metAA (SAMN06295960_3773, A0A1X7LM36)
  L-homoserine + acetyl-CoA = O-acetyl-L-homoserine + CoA [RHEA:13701]
